Organism: Ceratophyllum demersum
Source: MapMan bin assignment (PLAZA 5.0)

Genes assigned to this bin (2):
- CDE11G0281
- CDE11G1080

MapMan bin: Protein homeostasis > ubiquitin-proteasome system > membrane-associated protein degradation > ER-associated protein degradation (ERAD) > substrate processing > deglycosylating peptide:N-glycanase (PNG1)
Identifier: 19.2.4.2.3.4
Parent bin: Protein homeostasis > ubiquitin-proteasome system > membrane-associated protein degradation > ER-associated protein degradation (ERAD) > substrate processing
